Carbon fixation pathways in prokaryotes - Cohnella sp. LGH
KEGG pathway cohl00720
Organism: Cohnella sp. LGH (Prokaryotes > Bacteria > Bacilli > Cohnella)
Projected from a reference pathway through KEGG orthologs, so not all of it need apply to this organism.
Only part of this genome's gene assignments is listed here.
Class: Metabolism > Energy metabolism

Carbon fixation is an important pathway for autotrophs living in various environments. Plants and cyanobacteria fix CO2 as organic compounds using solar energy mainly by the reductive pentose phosphate cycle (also called Calvin cycle, Calvin-Benson cycle, or Calvin-Benson-Bassham cycle). There are, at least, five additional carbon fixation pathways known to exist in autotrophic bacteria and archaea, which differ in reducing compounds, energy source, and oxygen sensitivity of enzymes. (i) The reductive citric acid cycle (Arnon-Buchanan cycle) is found in microaerophiles and anaerobes, such as green sulfur bacteria. In one complete turn of this cycle, four molecules of CO2 are fixed by the enzymes that are sensitive to oxygen, resulting in the production of one molecule of oxaloacetate, which is itself an intermediate of the cycle. (ii) The reductive acetyl-CoA pathway (Wood-Ljungdahl pathway) is found in strictly anaerobic bacteria and archaea (Proteobacteria, Planctomycetes, Spirochaetes, and Euryarchaeota), some of which are methane-forming. A bifunctional enzyme, carbon monoxide dehydrogenase/acetyl-CoA synthase, catalyzes the reactions from CO2 to CO and from CO2 to a methyl group, and then to generate acetyl-CoA. (iii) The 3-hydroxypropionate bicycle is found in some green non-sulphur bacteria of the family Chloroflexaceae. In one complete turn of this bicycle, three molecules of bicarbonate are converted into one molecule of pyruvate. In addition, this bicycle provides the secondary benefit of useful intermediates for biosynthesis: acetyl-CoA, glyoxylate, and succinyl-CoA. (iv) The hydroxypropionate-hydroxybutyrate cycle is found in aerobic Crenarchaeota, Acidianus, Metallosphaera, and Sulfolobales. Some of the intermediates and the carboxylation reactions are the same as in the 3-hydroxypropionate bicycle. One complete turn of this cycle generates two molecules of acetyl-CoA, one of which is reutilized in the the cycle and the other is removed for cell material biosynthesis. (v) The dicarboxylate-hydroxybutyrate cycle was named after its intermediates: succinate (a kind of dicarboxylate) and hydroxybutyrate. This cycle has been found only in Ignicoccus hospitals, a strictly anaerobic hyperthermophilic archaea. Recent genome study suggests that this cycle may exist in Desulfurococcales (to which Ignicoccus belongs) and Thermoproteales (a taxon close to the origin of archaea). The first half of the cycle, from acetyl-CoA to succinate-CoA, corresponds to the reductive citric acid cycle and the latter half of the cycle, from succinate-CoA to two molecules of acetyl-CoA, corresponds to the hydroxypropionate-hydroxybutyrate cycle.

Reductive citrate cycle (Arnon-Buchanan cycle) (module M00173, partly present)
1) Acetyl-CoA => Pyruvate. Reaction R01196 or R10866.
2) Pyruvate => Phosphoenolpyruvate. Reaction R00199 or R00206.
3) Phosphoenolpyruvate => Oxaloacetate. Orthophosphate + Oxaloacetate <=> H2O + Phosphoenolpyruvate + CO2 (R00345, EC 4.1.1.31). Catalysed by phosphoenolpyruvate carboxylase: ppc (J4772_03385).
4) Oxaloacetate => (S)-Malate. (S)-Malate + NAD+ <=> Oxaloacetate + NADH + H+ (R00342, EC 1.1.1.37). Catalysed by malate dehydrogenase: mdh (J4772_19640).
5) (S)-Malate <=> Fumarate. (S)-Malate <=> Fumarate + H2O (R01082, EC 4.2.1.2). Catalysed by fumarate hydratase, class II: fumC (J4772_13975).
6) Fumarate <=> Succinate. Quinone + Succinate <=> Hydroquinone + Fumarate (R02164, EC 1.3.5.1). Catalysed by succinate dehydrogenase flavoprotein subunit: sdhA (J4772_20060); succinate dehydrogenase iron-sulfur subunit: sdhB (J4772_20055).
7) Succinate => Succinyl-CoA. ATP + Succinate + CoA <=> ADP + Orthophosphate + Succinyl-CoA (R00405, EC 6.2.1.5). Catalysed by succinyl-CoA synthetase alpha subunit: sucD (J4772_16680); succinyl-CoA synthetase beta subunit: sucC (J4772_16685).
8) Succinyl-CoA => 2-Oxoglutarate. Reaction R01197.
9) 2-Oxoglutarate => Isocitrate. Isocitrate + NADP+ <=> 2-Oxoglutarate + CO2 + NADPH + H+ (R00267, EC 1.1.1.42). Catalysed by isocitrate dehydrogenase: icd (J4772_19645).
10) Isocitrate => cis-Aconitate. Isocitrate <=> cis-Aconitate + H2O (R01900, EC 4.2.1.3). Catalysed by aconitate hydratase A / 2-methylisocitrate dehydratase: acnA (J4772_27335).
11) cis-Aconitate => Citrate. Citrate <=> cis-Aconitate + H2O (R01325, EC 4.2.1.3). Catalysed by aconitate hydratase A / 2-methylisocitrate dehydratase: acnA.
12) Citrate => (3S)-Citryl-CoA. Reaction R01322.
13) (3S)-Citryl-CoA => Oxaloacetate + Acetyl-CoA. Reaction R00354.

Further reactions
Acetyl-CoA => Malonyl-CoA. ATP + Acetyl-CoA + HCO3- <=> ADP + Orthophosphate + Malonyl-CoA (R00742, EC 6.4.1.2). Catalysed by acetyl-CoA carboxylase, biotin carboxylase subunit: accC (J4772_10245); acetyl-CoA carboxylase biotin carboxyl carrier protein: accB (J4772_10240).
10-Formyltetrahydrofolate => 5,10-Methenyltetrahydrofolate. 5,10-Methenyltetrahydrofolate + H2O <=> 10-Formyltetrahydrofolate + H+ (R01655, EC 3.5.4.9). Catalysed by methylenetetrahydrofolate dehydrogenase (NADP+) / methenyltetrahydrofolate cyclohydrolase: folD (J4772_10270).
5,10-Methenyltetrahydrofolate => 5,10-Methylenetetrahydrofolate. 5,10-Methylenetetrahydrofolate + NADP+ <=> 5,10-Methenyltetrahydrofolate + NADPH (R01220, EC 1.5.1.5). Catalysed by methylenetetrahydrofolate dehydrogenase (NADP+) / methenyltetrahydrofolate cyclohydrolase: folD.
Acetate => Acetyl-CoA. ATP + Acetate + CoA <=> AMP + Diphosphate + Acetyl-CoA (R00235, EC 6.2.1.1). Catalysed by acetyl-CoA synthetase: acsA (J4772_17245).
